MapMan bin: Solute transport > channels > AMT family > ammonium transporter (AMT2/3)
Species: Lotus japonicus
Database: MapMan bin assignment (PLAZA 5.0)
Identifier: 24.3.4.2
Parent bin: Solute transport > channels > AMT family

Genes assigned to this bin (5):
Lj4g0007055, Lj2g0004444, Lj1g0012871, Lj3g0009637, Lj1g0007876
